Bacteriochlorophyll biosynthesis (light-independent) in Methylobacterium variabile

Class: Porphyrin-containing compound metabolism. Proteins placed by automatic annotation (unreviewed entries).

Member: ferredoxin:protochlorophyllide reductase (ATP-dependent) (EC 1.3.7.7). Genes: chlL (VQ02_05465, A0A0J6T6B8), bchN (VQ02_05480, A0A0J6T6R3), bchB (VQ02_05475, A0A0J6VQN1)
  chlorophyllide a + oxidized 2[4Fe-4S]-[ferredoxin] + 2 ADP + 2 phosphate = protochlorophyllide a + reduced 2[4Fe-4S]-[ferredoxin] + 2 ATP + 2 H2O [RHEA:28202]
Member: magnesium-protoporphyrin IX monomethyl ester (oxidative) cyclase (EC 1.14.13.81). Genes: acsF (VQ02_05430, A0A0J6T6B3)
  Mg-protoporphyrin IX 13-monomethyl ester + 3 NADPH + 3 O2 + 2 H(+) = 3,8-divinyl protochlorophyllide a + 3 NADP(+) + 5 H2O [RHEA:33235]
